Carbohydrate-active enzymes of one genome, by CAZy family (locus or protein name [GenBank protein]).
Glycoside Hydrolases (GH) in 102 proteins; GlycosylTransferases (GT) in 68 proteins; Polysaccharide Lyases (PL) in 3 proteins; Carbohydrate Esterases (CE) in 10 proteins; Auxiliary Activitys (AA) in 3 proteins; Carbohydrate-Binding Modules (CBM) in 16 proteins

GH1
  MMF93_02715 [UNS95506.1]
  MMF93_02755 [UNS95513.1]
  MMF93_31975 [UNT01380.1]
  MMF93_10785 [UNS96942.1]
GH2
  MMF93_33090 [UNT00785.1]
  MMF93_30640 [UNT00336.1]
  MMF93_06410 [UNS96173.1]
GH3
  MMF93_02350 [UNS95437.1]
  MMF93_29430 [UNT00120.1]
  MMF93_22210 [UNS98872.1]
  MMF93_14155 [UNS97506.1]
GH4
  MMF93_29475 [UNT00126.1]
  MMF93_30970 [UNT00399.1]
GH5
  MMF93_02345 [UNS95436.1]
  MMF93_31120 [UNT00426.1]
GH6
  MMF93_12240 [UNS97192.1]
GH13
  MMF93_01515 [UNS95290.1]
  MMF93_23385 (TreS) [UNS99071.1]
  MMF93_30730 [UNT00353.1]
  MMF93_29155 [UNT00073.1]
  MMF93_09315 [UNS96690.1]
  MMF93_09295 [UNS96686.1]
GH15
  MMF93_29945 [UNT00213.1]
  MMF93_06875 [UNS96255.1]
  MMF93_04690 [UNS95869.1]
GH16
  MMF93_02055 [UNS95386.1]
  MMF93_28340 [UNS99933.1]
GH18
  MMF93_01600 [UNS95305.1]
  MMF93_21175 [UNS98689.1]
  MMF93_04510 [UNT00870.1]
  MMF93_23365 [UNS99067.1]
  MMF93_12070 [UNS97167.1]
  MMF93_10240 [UNS96850.1]
  MMF93_20165 (fragment) [UNS98512.1]
GH19
  MMF93_32235 [UNT00630.1]
GH20
  MMF93_12630 [UNS97254.1]
  MMF93_12015 [UNS97157.1]
  MMF93_20605 (fragment) [UNS98592.1]
  MMF93_10635 (fragment) [UNS96915.1]
GH23
  MMF93_25570 [UNS99447.1]
  MMF93_25670 [UNS99463.1]
  MMF93_15545 [UNS97741.1]
GH25
  MMF93_01455 [UNS95279.1]
  MMF93_22685 [UNS98952.1]
  MMF93_28570 [UNS99974.1]
GH29
  MMF93_13500 [UNS97398.1]
  MMF93_11340 [UNS97034.1]
GH31
  MMF93_04230 [UNS95784.1]
GH33
  MMF93_01155 [UNS95220.1]
  MMF93_09550 [UNS96732.1]
  MMF93_20575 [UNS98586.1]
GH35
  MMF93_01565 [UNS95300.1]
GH38
  MMF93_02765 [UNS95515.1]
  MMF93_33085 [UNT01391.1]
  MMF93_31130 [UNT00428.1]
  MMF93_06310 [UNS96154.1]
GH42
  MMF93_06205 [UNS96135.1]
GH55
  MMF93_19675 [UNS98420.1]
GH63
  MMF93_28720 [UNT00002.1]
GH64
  MMF93_31140 [UNT00429.1]
GH65
  MMF93_06540 [UNS96196.1]
GH77
  MMF93_11345 (fragment) [UNS97035.1]
GH84
  MMF93_29555 [UNT00142.1]
  MMF93_32000 [UNT00585.1]
GH85
  MMF93_31125 [UNT00427.1]
GH89+CBM108
  MMF93_09270 [UNS96681.1]
GH92
  MMF93_26045 [UNS99526.1]
GH95
  MMF93_31290 [UNT01371.1]
GH101
  MMF93_07940 [UNS96443.1]
GH109
  MMF93_30725 [UNT00352.1]
GH114
  MMF93_28595 [UNS99979.1]
GH136
  MMF93_01540 [UNS95295.1]
GH141
  MMF93_02000 [UNS95377.1]
GH154
  MMF93_02040 [UNS95384.1]
  MMF93_09600 [UNT00953.1]
GH171
  MMF93_30750 [UNT00357.1]
GH172
  MMF93_32090 [UNT00601.1]
GH176
  MMF93_28715 [UNT00001.1]
GH178
  MMF93_10030 [UNS96814.1]
GH184
  MMF93_21730 [UNT01191.1]
  MMF93_32760 [UNT00726.1]
GHnc
  MMF93_02725 [UNS95508.1]
  MMF93_01890 [UNS95358.1]
  MMF93_02800 [UNS95522.1]
  MMF93_02385 [UNS95444.1]
  MMF93_29715 [UNT00170.1]
  MMF93_29420 [UNT00118.1]
  MMF93_29435 [UNT00121.1]
  MMF93_11620 [UNS97083.1]
  MMF93_06175 [UNS96129.1]
  MMF93_08670 [UNS96574.1]
  MMF93_07820 [UNS96422.1]
  MMF93_02760 [UNS95514.1]
GHnc+CBM50
  MMF93_28960 [UNT00036.1]
  MMF93_06790 [UNS96241.1]
  MMF93_11710 [UNS97101.1]
GHnc+GH128
  MMF93_01430 [UNS95274.1]
GT1
  MMF93_00010 [UNS95024.1]
  MMF93_33210 [UNT00807.1]
  MMF93_33195 [UNT00804.1]
  MMF93_14045 (fragment) [UNS97490.1]
  MMF93_06400 [UNS96171.1]
GT2
  MMF93_03115 [UNS95580.1]
  MMF93_00625 [UNS95129.1]
  MMF93_00300 [UNS95073.1]
  MMF93_00540 [UNS95114.1]
  MMF93_02100 [UNS95394.1]
  MMF93_15735 [UNT01085.1]
  MMF93_09685 [UNT00955.1]
  MMF93_23445 [UNS99081.1]
  MMF93_13340 [UNT01024.1]
  MMF93_13035 [UNS97326.1]
  MMF93_13015 [UNS97322.1]
  MMF93_19525 [UNS98394.1]
  MMF93_11500 [UNS97063.1]
  MMF93_20645 [UNS98599.1]
  MMF93_13020 [UNS97323.1]
  MMF93_04465 [UNS95829.1]
  MMF93_11495 [UNS97062.1]
  MMF93_11525 [UNS97068.1]
  MMF93_20875 [UNS98639.1]
GT4
  MMF93_06785 [UNT00903.1]
  MMF93_13095 (fragment) [UNT01020.1]
  MMF93_21900 [UNS98824.1]
  MMF93_29755 [UNT00177.1]
  MMF93_30515 [UNT00315.1]
  MMF93_29730 [UNT00173.1]
  MMF93_26555 [UNS99612.1]
  MMF93_13045 [UNS97328.1]
  MMF93_10040 [UNS96816.1]
  MMF93_06880 [UNS96256.1]
  MMF93_15280 (MshA) [UNS97696.1]
  MMF93_09690 [UNS96753.1]
  MMF93_11545 [UNS97072.1]
  MMF93_08785 [UNS96593.1]
  MMF93_09710 [UNS96757.1]
  MMF93_05280 [UNS95977.1]
  MMF93_10455 [UNS96887.1]
  MMF93_15905 [UNS97790.1]
GT4+GTnc
  MMF93_13050 [UNS97329.1]
GT9
  MMF93_11560 [UNT00988.1]
  MMF93_11535 [UNS97070.1]
GT20
  MMF93_14985 [UNS97647.1]
GT28
  MMF93_30240 [UNT00267.1]
  MMF93_23250 [UNS99046.1]
  MMF93_08525 (MurG) [UNS96549.1]
GT39
  MMF93_13900 [UNS97465.1]
GT51
  MMF93_12340 [UNT01004.1]
  MMF93_16605 [UNS97914.1]
  MMF93_18055 [UNS98144.1]
GT81
  MMF93_14980 [UNS97646.1]
GT87
  MMF93_10995 [UNT00981.1]
  MMF93_14835 [UNS97620.1]
GT87+GT87
  MMF93_10190 [UNT00966.1]
GT89
  MMF93_13070 [UNS97330.1]
GT119
  MMF93_08530 (FtsW) [UNS96550.1]
  MMF93_11125 (RodA) [UNS96995.1]
  MMF93_16845 [UNS97954.1]
GT121
  MMF93_29745 [UNT01351.1]
GTnc
  MMF93_28820 [UNT01329.1]
  MMF93_11610 [UNT00990.1]
  MMF93_11540 [UNS97071.1]
  MMF93_06765 [UNS96237.1]
  MMF93_13280 [UNS97363.1]
PL8
  MMF93_02035 [UNS95383.1]
  MMF93_27935 [UNS99854.1]
CE1
  MMF93_15230 [UNS97687.1]
CE4
  MMF93_01165 (PuuE) [UNS95222.1]
  MMF93_29870 [UNT00199.1]
  MMF93_30225 [UNT00264.1]
  MMF93_20160 [UNS98511.1]
CE7
  MMF93_20570 [UNS98585.1]
CE9
  MMF93_15010 (NagA) [UNS97651.1]
CE14
  MMF93_21040 (McA) [UNS98665.1]
  MMF93_21670 (MshB) [UNS98780.1]
  MMF93_16510 [UNT01096.1]
AA10
  MMF93_29280 [UNT00091.1]
  MMF93_29875 [UNT00200.1]
  MMF93_06690 [UNS96223.1]
CBM6
  MMF93_27545 [UNS99780.1]
CBM12
  MMF93_18425 (fragment) [UNS98207.1]
CBM13
  MMF93_14585 [UNS97582.1]
  MMF93_17350 [UNS98036.1]
CBM32+GH87
  MMF93_01505 [UNS95289.1]
CBM32+PL7+GHnc
  MMF93_01435 [UNS95275.1]
CBM35
  MMF93_15020 [UNS97653.1]
CBM50
  MMF93_11720 [UNS97103.1]
CBM50+GH23
  MMF93_30155 [UNT00250.1]
CBM50+GHnc
  MMF93_09605 [UNS96739.1]
CBMnc
  MMF93_26920 [UNS99677.1]
  MMF93_25605 [UNS99454.1]

Together, these records describe Streptomyces tubbatahanensis DSD3025.